Ectoine biosynthesis in Pararhodobacter oceanensis

Class: Amine and polyamine biosynthesis. Proteins placed by automatic annotation (unreviewed entries).

Sub-pathway: L-ectoine from L-aspartate 4-semialdehyde
Step 1 of 3: diaminobutyrate--2-oxoglutarate transaminase (EC 2.6.1.76). Genes: ectB (DDE20_05295, A0A2T8HX14)
  L-2,4-diaminobutanoate + 2-oxoglutarate = L-aspartate 4-semialdehyde + L-glutamate [RHEA:11160]
Step 2 of 3: diaminobutyrate acetyltransferase (EC 2.3.1.178). Genes: ectA (DDE20_05300, A0A2T8HX02)
  L-2,4-diaminobutanoate + acetyl-CoA = (2S)-4-acetamido-2-aminobutanoate + CoA + H(+) [RHEA:16901]
Step 3 of 3: ectoine synthase (EC 4.2.1.108). Genes: ectC (DDE20_05290, A0A2T8HVR7)
  (2S)-4-acetamido-2-aminobutanoate = L-ectoine + H2O [RHEA:17281]
